Metabolic network rhea_SHEON of Shewanella oneidensis (strain ATCC 700550 / JCM 31522 / CIP 106686 / LMG 19005 / NCIMB 14063 / MR-1): one group of reactions.

- tyrosine--tRNA ligase: tRNA(Tyr) + ATP + L-tyrosine <=> diphosphate + AMP + L-Tyrosyl-tRNA(Tyr) [generic compartment 1]. Genes: SO_1315
- valine--tRNA ligase: tRNA(Val) + L-valine + ATP <=> diphosphate + AMP + L-Valyl-tRNA(Val) [generic compartment 1]. Genes: SO_3424
- isoleucine--tRNA ligase: tRNA(Ile) + L-isoleucine + ATP <=> diphosphate + AMP + L-Isoleucyl-tRNA(Ile) [generic compartment 1]. Genes: SO_3532
- asparagine--tRNA ligase: tRNA(Asn) + L-asparagine + ATP <=> diphosphate + AMP + L-Asparaginyl-tRNA(Asn) [generic compartment 1]. Genes: SO_2218
- leucine--tRNA ligase: tRNA(Leu) + L-leucine + ATP <=> diphosphate + AMP + L-Leucyl-tRNA(Leu) [generic compartment 1]. Genes: SO_1174
- serine--tRNA ligase: tRNA(Ser) + ATP + L-serine <=> L-seryl-tRNA(Ser) + diphosphate + AMP [generic compartment 1]. Genes: SO_2310
- alanine--tRNA ligase: tRNA(Ala) + L-alanine + ATP <=> diphosphate + AMP + L-Alanyl-tRNA(Ala) [generic compartment 1]. Genes: SO_3428
- methionine--tRNA ligase: tRNA(Met) + ATP + L-methionine <=> diphosphate + AMP + L-Methionyl-tRNA (Met) [generic compartment 1]. Genes: SO_2619
- proline--tRNA ligase: tRNA(Pro) + L-proline + ATP <=> diphosphate + AMP + L-Prolyl-tRNA(Pro) [generic compartment 1]. Genes: SO_3154
- glycine--tRNA ligase: tRNA(Gly) + ATP + glycine <=> diphosphate + AMP + Glycyl-tRNA(Gly) [generic compartment 1]. Genes: SO_0015 or SO_0014
- histidine--tRNA ligase: tRNA(His) + L-histidine + ATP <=> diphosphate + AMP + L-Histidyl-tRNA(His) [generic compartment 1]. Genes: SO_3311
- cysteine--tRNA ligase: tRNA(Cys) + ATP + L-cysteine <=> diphosphate + AMP + L-Cysteinyl-tRNA(Cys) [generic compartment 1]. Genes: SO_1791
- phenylalanine--tRNA ligase: tRNA(Phe) + ATP + L-phenylalanine <=> diphosphate + AMP + L-Phenylalanyl-tRNA(Phe) [generic compartment 1]. Genes: SO_2085 or SO_2086
- aspartate--tRNA ligase: tRNA(Asp) + L-aspartate + ATP <=> diphosphate + AMP + L-Aspartyl-tRNA(Asp) [generic compartment 1]. Genes: SO_2433
- glutamine--tRNA ligase: tRNA(Gln) + ATP + L-glutamine <=> diphosphate + AMP + L-Glutaminyl-tRNA(Gln) [generic compartment 1]. Genes: SO_1786
- arginine--tRNA ligase: tRNA(Arg) + ATP + L-arginine <=> diphosphate + AMP + L-Arginyl-tRNA(Arg) [generic compartment 1]. Genes: SO_4123
- lysine--tRNA ligase: L-lysyl-tRNA(Lys) + diphosphate + AMP <=> tRNA(Lys) + L-lysine + ATP [generic compartment 1]. Genes: SO_0992
- olefin beta-lactone synthetase: diphosphate + AMP + a cis-3-alkyl-4-alkyloxetan-2-one <=> ATP + a (2R,3S)-2-alkyl-3-hydroxyalkanoate [generic compartment 1]. Genes: SO_1744
- tryptophan--tRNA ligase: tRNA(Trp) + L-tryptophan + ATP <=> diphosphate + AMP + L-Tryptophanyl-tRNA(Trp) [generic compartment 1]. Genes: SO_0294
- threonine--tRNA ligase: tRNA(Thr) + ATP + L-threonine <=> diphosphate + AMP + L-Threonyl-tRNA(Thr) [generic compartment 1]. Genes: SO_2299
- serine--tRNA ligase: tRNA(Sec) + ATP + L-serine <=> L-seryl-tRNA(Sec) + diphosphate + AMP [generic compartment 1]. Genes: SO_2310

Group: Ligases: forming carbon-oxygen bonds (EC 6.1)
